Dimethylallyl diphosphate biosynthesis in Methylophaga sulfidovorans

Class: Isoprenoid biosynthesis. Proteins placed by automatic annotation (unreviewed entries).

Sub-pathway: dimethylallyl diphosphate from (2E)-4-hydroxy-3-methylbutenyl diphosphate
Step 1 of 1: 4-hydroxy-3-methylbut-2-enyl diphosphate reductase (EC 1.17.7.4). Genes: ispH (SAMN04488079_11136, A0A1I3ZJA1)
  dimethylallyl diphosphate + 2 oxidized [2Fe-2S]-[ferredoxin] + H2O = (2E)-4-hydroxy-3-methylbut-2-enyl diphosphate + 2 reduced [2Fe-2S]-[ferredoxin] + 2 H(+) [RHEA:24825]
  isopentenyl diphosphate + 2 oxidized [2Fe-2S]-[ferredoxin] + H2O = (2E)-4-hydroxy-3-methylbut-2-enyl diphosphate + 2 reduced [2Fe-2S]-[ferredoxin] + 2 H(+) [RHEA:24488]
